Organism: Chromatium okenii. Proteins placed by automatic annotation (unreviewed entries).

Sub-pathway: prephenate from chorismate
Step 1 of 1: chorismate mutase (EC 5.4.99.5); prephenate dehydratase (EC 4.2.1.51). Genes: CXB77_03200 (A0A2S7XU25)
  chorismate = prephenate [RHEA:13897]
  prephenate + H(+) = 3-phenylpyruvate + CO2 + H2O [RHEA:21648]

Pathway: prephenate biosynthesis (metabolic intermediate biosynthesis) in Chromatium okenii.
